RNA processing > RNA modification > mRNA methylation > adenosine N6-methylation > adenosine N6-methyltransferase complex
Helianthus annuus, MapMan bin assignment (PLAZA 5.0)

Identifier: 16.5.8.1.1
Parent bin: RNA processing > RNA modification > mRNA methylation > adenosine N6-methylation
Child terms with annotated genes: RNA processing > RNA modification > mRNA methylation > adenosine N6-methylation > adenosine N6-methyltransferase complex > component MTA (1); RNA processing > RNA modification > mRNA methylation > adenosine N6-methylation > adenosine N6-methyltransferase complex > component MTB (2); RNA processing > RNA modification > mRNA methylation > adenosine N6-methylation > adenosine N6-methyltransferase complex > regulatory component FIP37 (2); RNA processing > RNA modification > mRNA methylation > adenosine N6-methylation > adenosine N6-methyltransferase complex > regulatory component VIR (1)

RNA processing > RNA modification > mRNA methylation > adenosine N6-methylation > adenosine N6-methyltransferase complex > component MTA (1):
- HanXRQChr17g0534781

RNA processing > RNA modification > mRNA methylation > adenosine N6-methylation > adenosine N6-methyltransferase complex > component MTB (2):
HanXRQChr08g0218691 HanXRQChr12g0368711

RNA processing > RNA modification > mRNA methylation > adenosine N6-methylation > adenosine N6-methyltransferase complex > regulatory component FIP37 (2):
- HanXRQChr16g0504631
- HanXRQChr02g0035691

RNA processing > RNA modification > mRNA methylation > adenosine N6-methylation > adenosine N6-methyltransferase complex > regulatory component VIR (1):
- HanXRQChr13g0398531
